A KEGG organism pathway
Organism: Mycolicibacter sinensis (Prokaryotes > Bacteria > Actinomycetota > Mycolicibacter)
Genes are placed on KEGG's reference pathway by orthology. The organism may not use every step.

Reaction sequence 1
(1) Propanoyl-CoA => (S)-Methylmalonyl-CoA. ATP + Propanoyl-CoA + HCO3- <=> ADP + Orthophosphate + (S)-Methylmalonyl-CoA (R01859, EC 6.4.1.3). Catalysed by acetyl-CoA/propionyl-CoA/long-chain acyl-CoA carboxylase, biotin carboxylase, biotin carboxyl carrier protein: accA3 (JDM601_3045); acetyl-CoA/propionyl-CoA carboxylase carboxyl transferase subunit: accD6 (JDM601_1648); propionyl-CoA/long-chain acyl-CoA carboxylase carboxyl transferase subunit: accD5 (JDM601_3039); acyl-CoA carboxylase epsilon subunit: JDM601_3040.
(2) (S)-Methylmalonyl-CoA <=> (R)-Methylmalonyl-CoA. (R)-Methylmalonyl-CoA <=> (S)-Methylmalonyl-CoA (R02765, EC 5.1.99.1). Catalysed by methylmalonyl-CoA/ethylmalonyl-CoA epimerase: gloA_1 (JDM601_1325).
(3) (R)-Methylmalonyl-CoA <=> Succinyl-CoA (R00833, EC 5.4.99.2). Catalysed by methylmalonyl-CoA mutase: mutB (JDM601_2221), mutA (JDM601_2222); methylmalonyl-CoA mutase, N-terminal domain: mcmA2a (JDM601_0712); methylmalonyl-CoA mutase, C-terminal domain: mcmA2b (JDM601_0713).

Further reactions
  Propanoyl-CoA <=> Propenoyl-CoA. Propanoyl-CoA + Oxygen <=> Propenoyl-CoA + Hydrogen peroxide (R12356, EC 1.3.3.6). Catalysed by acyl-CoA oxidase: JDM601_1578.
  Propenoyl-CoA <=> 3-Hydroxypropionyl-CoA. 3-Hydroxypropionyl-CoA <=> Propenoyl-CoA + H2O (R03045, EC 4.2.1.17). Catalysed by enoyl-CoA hydratase: echA8 (JDM601_1016), echA8_5 (JDM601_1421), echA12 (JDM601_2243), echA17 (JDM601_2766); 3-hydroxyacyl-CoA dehydrogenase / enoyl-CoA hydratase / 3-hydroxybutyryl-CoA epimerase: fadB (JDM601_0785).
  3-Oxopropanoate => Acetyl-CoA. 3-Oxopropanoate + CoA + NAD+ <=> Acetyl-CoA + CO2 + NADH + H+ (R00705, EC 1.2.1.18, 1.2.1.27). Catalysed by malonate-semialdehyde dehydrogenase (acetylating) / methylmalonate-semialdehyde dehydrogenase: mmsA (JDM601_3291).
  3-Oxopropanoate => Acetyl-CoA. 3-Oxopropanoate + CoA + NADP+ <=> Acetyl-CoA + CO2 + NADPH + H+ (R00706, EC 1.2.1.18). Catalysed by malonate-semialdehyde dehydrogenase (acetylating) / methylmalonate-semialdehyde dehydrogenase: mmsA.
  Oxaloacetate + Propanoyl-CoA <=> 2-Methylcitrate. 2-Methylcitrate + CoA <=> Propanoyl-CoA + Oxaloacetate + H2O (R00931, EC 2.3.3.5). Catalysed by 2-methylcitrate synthase: gltA1 (JDM601_1082).
  2-Methylcitrate => (Z)-But-2-ene-1,2,3-tricarboxylate. 2-Methylcitrate <=> (Z)-But-2-ene-1,2,3-tricarboxylate + H2O (R04424, EC 4.2.1.79). Catalysed by 2-methylcitrate dehydratase: JDM601_1080.
  (Z)-But-2-ene-1,2,3-tricarboxylate <=> (2S,3R)-3-Hydroxybutane-1,2,3-tricarboxylate. (2S,3R)-3-Hydroxybutane-1,2,3-tricarboxylate <=> (Z)-But-2-ene-1,2,3-tricarboxylate + H2O (R04425, EC 4.2.1.99). Catalysed by aconitate hydratase A / 2-methylisocitrate dehydratase: acn (JDM601_2082), acn (JDM601_2239).
  (2S,3R)-3-Hydroxybutane-1,2,3-tricarboxylate <=> Succinate. (2S,3R)-3-Hydroxybutane-1,2,3-tricarboxylate <=> Pyruvate + Succinate (R00409, EC 4.1.3.30). Catalysed by isocitrate/methylisocitrate lyase: icl (JDM601_0458), aceAb (JDM601_2004); methylisocitrate lyase: JDM601_1081.
  Propanoyl-CoA <=> Propionyladenylate. Propionyladenylate + CoA <=> AMP + Propanoyl-CoA (R00926, EC 6.2.1.1). Catalysed by acetyl-CoA synthetase: acs (JDM601_3945).
  Propionyladenylate <=> Propanoate. ATP + Propanoate <=> Diphosphate + Propionyladenylate (R01354, EC 6.2.1.1). Catalysed by acetyl-CoA synthetase: acs.
  Propanoyl phosphate <=> Propanoyl-CoA. Propanoyl-CoA + Orthophosphate <=> Propanoyl phosphate + CoA (R00921, EC 2.3.1.8). Catalysed by phosphate acetyltransferase: pta (JDM601_3028).
  Thiamin diphosphate + 2-Oxobutanoate => 2-(alpha-Hydroxypropyl)thiamine diphosphate. 2-Oxobutanoate + Thiamin diphosphate <=> 2-(alpha-Hydroxypropyl)thiamine diphosphate + CO2 (R10996, EC 1.2.4.4). Catalysed by 2-oxoisovalerate dehydrogenase E1 component subunit alpha: pdhA (JDM601_1418); 2-oxoisovalerate dehydrogenase E1 component subunit beta: pdhB (JDM601_1419).
  2-(alpha-Hydroxypropyl)thiamine diphosphate + Enzyme N6-(lipoyl)lysine <=> Enzyme N6-(S-propyldihydrolipoyl)lysine + Thiamin diphosphate (R10997, EC 1.2.4.4). Catalysed by 2-oxoisovalerate dehydrogenase E1 component subunit alpha: pdhA; 2-oxoisovalerate dehydrogenase E1 component subunit beta: pdhB.
  Enzyme N6-(S-propyldihydrolipoyl)lysine => Enzyme N6-(dihydrolipoyl)lysine + Propanoyl-CoA. Propanoyl-CoA + Enzyme N6-(dihydrolipoyl)lysine <=> CoA + Enzyme N6-(S-propyldihydrolipoyl)lysine (R10998, EC 2.3.1.168). Catalysed by 2-oxoisovalerate dehydrogenase E2 component (dihydrolipoyl transacylase): pdhC (JDM601_1420).
  Enzyme N6-(dihydrolipoyl)lysine => Enzyme N6-(lipoyl)lysine. Enzyme N6-(dihydrolipoyl)lysine + NAD+ <=> Enzyme N6-(lipoyl)lysine + NADH + H+ (R07618, EC 1.8.1.4). Catalysed by dihydrolipoyl dehydrogenase: lpd (JDM601_0450).
  Propanoate <=> Propanoyl phosphate. ATP + Propanoate <=> ADP + Propanoyl phosphate (R01353, EC 2.7.2.1). Catalysed by acetate kinase: ackA (JDM601_3027).
  beta-Alanine <=> 3-Oxopropanoate. beta-Alanine + 2-Oxoglutarate <=> 3-Oxopropanoate + L-Glutamate (R00908, EC 2.6.1.19). Catalysed by 4-aminobutyrate aminotransferase / (S)-3-amino-2-methylpropionate transaminase / 5-aminovalerate transaminase: gabT (JDM601_2377).
  Acetyl-CoA => Malonyl-CoA. ATP + Acetyl-CoA + HCO3- <=> ADP + Orthophosphate + Malonyl-CoA (R00742, EC 6.4.1.2). Catalysed by acetyl-CoA carboxylase biotin carboxyl carrier protein: JDM601_2934; acetyl-CoA/propionyl-CoA/long-chain acyl-CoA carboxylase, biotin carboxylase, biotin carboxyl carrier protein: accA3; acetyl-CoA/propionyl-CoA carboxylase carboxyl transferase subunit: accD6.
  (S)-Methylmalonate semialdehyde => Propanoyl-CoA. (S)-Methylmalonate semialdehyde + CoA + NAD+ <=> Propanoyl-CoA + CO2 + NADH + H+ (R00935, EC 1.2.1.27). Catalysed by malonate-semialdehyde dehydrogenase (acetylating) / methylmalonate-semialdehyde dehydrogenase: mmsA.
  Succinate <=> Succinyl-CoA. ATP + Succinate + CoA <=> ADP + Orthophosphate + Succinyl-CoA (R00405, EC 6.2.1.5). Catalysed by succinyl-CoA synthetase alpha subunit: sucD (JDM601_0898); succinyl-CoA synthetase beta subunit: sucC (JDM601_0897).

This pathway is Propanoate metabolism - Mycolicibacter sinensis.
KEGG pathway mjd00640
Class: Metabolism > Carbohydrate metabolism

Modules complete in this genome
  Propanoyl-CoA metabolism, propanoyl-CoA => succinyl-CoA (M00741)
  Methylcitrate cycle (M00982)
